Biotin biosynthesis in Pukyongia salina RR4-38

Genome GCF_002966125.1 (Bacteroidota); 7 of 8 orthologous groups present.

- UbiE, Ubiquinone/menaquinone biosynthesis C-methylase UbiE/MenG (COG2226): C5O00_RS02770 (WP_105214743.1, 246 aa), C5O00_RS04460 (WP_105215306.1, 270 aa), C5O00_RS07175 (WP_244592958.1, 268 aa), C5O00_RS07545 (WP_105216279.1, 322 aa), C5O00_RS08130 (WP_105216385.1, 324 aa), C5O00_RS08740 (WP_105217617.1, 243 aa), C5O00_RS08850 (WP_105216517.1, 255 aa)
- CypX, Cytochrome P450 (COG2124; EC 1.14.14.46): C5O00_RS03575 (WP_105215017.1, 451 aa)
- BioF, 7-keto-8-aminopelargonate synthetase (COG0156; EC 2.3.1.47): C5O00_RS04905 (WP_105215463.1, 399 aa), C5O00_RS06440 (WP_105215957.1, 381 aa), C5O00_RS13490 (WP_105217354.1, 419 aa)
- BioA, Adenosylmethionine-8-amino-7-oxononanoate aminotransferase (COG0161; EC 2.6.1.62): C5O00_RS06450 (WP_105215961.1, 422 aa)
- BioD, Dethiobiotin synthetase (COG0132; EC 6.3.3.3): C5O00_RS06445 (WP_105215959.1, 208 aa)
- BioB, Biotin synthase (COG0502; EC 2.8.1.6): C5O00_RS06460 (WP_105215965.1, 363 aa)
- BirA2, Biotin-protein ligase (COG0340; EC 6.3.4.15): C5O00_RS09110 (WP_105216567.1, 243 aa)
Not found in this genome: BioW (COG1424)
